Isomerases: intramolecular lyases (EC 5.5) in the metabolic network seed_Seed176299_10 of Agrobacterium fabrum (strain C58 / ATCC 33970) (Agrobacterium tumefaciens (strain C58))

- 2,5-Dihydro-5-oxofuran-2-acetate lyase (decyclizing) (rxn02782): cis,cis-muconate + H(+) <=> (S)-muconolactone [cytoplasm]. Genes: peg.1669 or peg.5148. EC 5.5.1.1
- 2-Carboxy-2,5-dihydro-5-oxofuran-2-acetate lyase (decyclizing) (rxn02369): 3-carboxy-cis,cis-muconate + H(+) <=> (R)-2-(carboxymethyl)-5-oxo-2,5-dihydro-2-furoate [cytoplasm]. Genes: peg.4344. EC 5.5.1.2
